hydroxycinnamic acid tyramine amides biosynthesis

Organism: Zea mays CML333
Source: MaizeGDB_E2P2_CML333 E2P2 pathway table (computationally predicted pathway/genome database)

Identifier: PWY-5474
Synonyms: hydroxycinnamic acid amides biosynthesis
Pathway class: Nitrogen-Containing Secondary Compound Biosynthesis
Expected taxonomic range: Embryophyta
Expected taxonomic range: Embryophyta
References: PMID 10879473, 9933628, 12228382, 10467029, 9288939

Summary (from the reference record of this pathway):
Like hydroxycinnamic acid serotonin amides (hydroxycinnamic acid serotonin amides biosynthesis), hydroxycinnamic acid tyramine amides belong to the larger group of N-hydroxycinnamic acid amides (HCAAs). HCAAs are synthesized by the condensation of hydroxycinnamoyl-CoA thioesters and aromatic amines. The hydroxycinnamoyl-CoA thioesters include cinnamoyl-CoA, p-coumaroyl-CoA, caffeoyl-CoA, feruloyl-CoA and sinapoyl-CoA. The aromatic amines include tyramine, octopamine, tryptamine, serotonin, dopamine and noradrenaline. The biosynthesis of HCAAs of tyramine is catalyzed by tyramine N-hydroxycinnamoyltransferase (THT). Hydroxycinnamic acid tyramine amides are wide-spread in higher plants. They are frequently found insoluble constituents of the cell wall. Incorporation of hydroxycinnamic acid tyramine amides into cell wall is believed to enhance the efficiency of cell all to act as a barrier against pathogens by increasing the rigidity and decreasing the digestibility of the cell wall. In agreement with their proposed roles, the potato THT activity was shown increase upon pathogen (P. infestans) infection, and also increase in wounded tuber[PMID 9933628].

Reaction steps:
1. L-tyrosine + H+ => tyramine + CO2 (EC 4.1.1.28, 4.1.1.25; TYROSINE-DECARBOXYLASE-RXN)
   enzyme: aromatic-L-amino-acid decarboxylase, encoded by Zm00026ab006620, Zm00026ab006630, Zm00026ab006670, Zm00026ab048710, Zm00026ab295600
2. feruloyl-CoA + tyramine => H+ + N-feruloyltyramine + coenzyme A (EC 2.3.1.110; TYRAMINE-N-FERULOYLTRANSFERASE-RXN)
   no enzyme is linked to this step in the database
3. tyramine + (E)-cinnamoyl-CoA => H+ + cinnamoyltyramine + coenzyme A (EC 2.3.1.110; RXN-8713)
   no enzyme is linked to this step in the database
   follows step 1
4. tyramine + sinapoyl-CoA => H+ + sinapoyltyramine + coenzyme A (EC 2.3.1.110; RXN-8714)
   no enzyme is linked to this step in the database
   follows step 1
5. (E)-4-coumaroyl-CoA + tyramine => H+ + p-coumaroyltyramine + coenzyme A (EC 2.3.1.110; RXN-8715)
   no enzyme is linked to this step in the database
   follows step 1

Genes (5): Zm00026ab006620, Zm00026ab006630, Zm00026ab006670, Zm00026ab048710, Zm00026ab295600
